Pathway: Galactose metabolism - Bacillus methanolicus
KEGG pathway bmet00052
Organism: Bacillus methanolicus (Prokaryotes > Bacteria > Bacilli > Bacillus)
Derived from the reference map by orthology, which does not show that the pathway is active here.
Class: Metabolism > Carbohydrate metabolism

[UDP-Galf biosynthesis, UDP-Glc => UDP-Galf (module M01004, complete in this genome)]
(1) UDP-glucose <=> UDP-alpha-D-galactose (R00291, EC 5.1.3.2). Catalysed by UDP-glucose 4-epimerase: galE2 (BMMGA3_15570), galE1 (BMMGA3_15475).
(2) UDP-alpha-D-galactose <=> UDP-alpha-D-galactofuranose (R00505, EC 5.4.99.9). Catalysed by UDP-galactopyranose mutase: BMMGA3_15525.

[Further reactions]
D-Tagatose 6-phosphate <=> D-Tagatose 1,6-bisphosphate. D-Tagatose 6-phosphate + ATP <=> D-Tagatose 1,6-bisphosphate + ADP (R03236, EC 2.7.1.11). Catalysed by 6-phosphofructokinase 1: pfkP (BMMGA3_17235), pfkC (BMMGA3_13085).
D-Tagatose 6-phosphate <=> D-Tagatose 1,6-bisphosphate. CTP + D-Tagatose 6-phosphate <=> CDP + D-Tagatose 1,6-bisphosphate (R03237, EC 2.7.1.11). Catalysed by 6-phosphofructokinase 1: pfkP, pfkC.
D-Tagatose 6-phosphate <=> D-Tagatose 1,6-bisphosphate. UTP + D-Tagatose 6-phosphate <=> UDP + D-Tagatose 1,6-bisphosphate (R03238, EC 2.7.1.11). Catalysed by 6-phosphofructokinase 1: pfkP, pfkC.
D-Tagatose 6-phosphate <=> D-Tagatose 1,6-bisphosphate. ITP + D-Tagatose 6-phosphate <=> IDP + D-Tagatose 1,6-bisphosphate (R03239, EC 2.7.1.11). Catalysed by 6-phosphofructokinase 1: pfkP, pfkC.
Galactitol => Galactitol 1-phosphate. Galactitol + Protein N(pi)-phospho-L-histidine <=> Galactitol 1-phosphate + Protein histidine (R05570, EC 2.7.1.200). Catalysed by galactitol PTS system EIIA component: BMMGA3_07555; galactitol PTS system EIIB component: BMMGA3_07560; galactitol PTS system EIIC component: gutC (BMMGA3_07565).
alpha-D-Glucose <=> alpha-D-Glucose 6-phosphate. ATP + alpha-D-Glucose <=> ADP + alpha-D-Glucose 6-phosphate (R01786, EC 2.7.1.2). Catalysed by glucokinase: glcK (BMMGA3_11670).
Sucrose => D-Glucose + D-Fructose. Sucrose + H2O <=> D-Fructose + D-Glucose (R00801, EC 3.2.1.20). Catalysed by alpha-glucosidase: BMMGA3_04350.
D-Glucose 1-phosphate <=> UDP-glucose. UTP + D-Glucose 1-phosphate <=> Diphosphate + UDP-glucose (R00289, EC 2.7.7.9). Catalysed by UTP--glucose-1-phosphate uridylyltransferase: gtaB1 (BMMGA3_15080), gtaB3 (BMMGA3_16375), ytdA (BMMGA3_04870).
D-Glucose 1-phosphate <=> alpha-D-Glucose 6-phosphate (R00959, EC 5.4.2.2). Catalysed by phosphoglucomutase: pgcA (BMMGA3_03785).

[Modules complete in this genome]
UDP-Galf biosynthesis, UDP-Glc => UDP-Galf (M01004)
